7-cyano-7-deazaguanine biosynthesis in Hyphomicrobium denitrificans 1NES1

Class: Purine metabolism. Proteins placed by automatic annotation (unreviewed entries).

Member: 6-carboxytetrahydropterin synthase (EC 4.1.2.50). Genes: HYPDE_31613 (N0B717), HYPDE_31713 (N0B734)
  7,8-dihydroneopterin 3'-triphosphate + H2O = 6-carboxy-5,6,7,8-tetrahydropterin + triphosphate + acetaldehyde + 2 H(+) [RHEA:27966]
Member: 7-carboxy-7-deazaguanine synthase (EC 4.3.99.3). Genes: queE (HYPDE_30683, N0BB95)
  6-carboxy-5,6,7,8-tetrahydropterin + H(+) = 7-carboxy-7-carbaguanine + NH4(+) [RHEA:27974]
Member: 7-cyano-7-deazaguanine synthase (EC 6.3.4.20). Genes: queC (HYPDE_30668, N0B475)
  7-carboxy-7-carbaguanine + NH4(+) + 2 ATP = 7-cyano-7-carbaguanine + 2 AMP + 2 diphosphate + 2 H(+) [RHEA:27982]
